Organism: Aegilops tauschii
Source: MapMan bin assignment (PLAZA 5.0)

Genes assigned to this bin (14):
AET1Gv20098900 AET2Gv20993500 AET3Gv20386200 AET3Gv21143700 AET4Gv20535800 AET5Gv20476000 AET5Gv20579800 AET6Gv20452200 AET6Gv20701400 AET6Gv20967900 AET7Gv20206400 AET7Gv20566500 AET7Gv20748000 AET7Gv20965600

MapMan bin: RNA biosynthesis > transcriptional regulation > AHL transcription factor superfamily > clade-A transcription factor (AHL)
Identifier: 15.5.8.1
Parent bin: RNA biosynthesis > transcriptional regulation > AHL transcription factor superfamily
